A KEGG organism pathway
Organism: Chanodichthys erythropterus (predatory carp) (Eukaryotes > Animals > Fishes > Cypriniformes)
The steps and any description are KEGG's general ones. This genome's genes are matched to them by orthology.

## Reaction sequence 1
(1) GTP => Formamidopyrimidine nucleoside triphosphate. GTP + H2O <=> Formamidopyrimidine nucleoside triphosphate (R00428, EC 3.5.4.16). Catalysed by GTP cyclohydrolase IA: gch1 (137006339), gch2 (137007826).
(2) Formamidopyrimidine nucleoside triphosphate => 2,5-Diaminopyrimidine nucleoside triphosphate. Formamidopyrimidine nucleoside triphosphate + H2O <=> 2,5-Diaminopyrimidine nucleoside triphosphate + Formate (R05046, EC 3.5.4.16). Catalysed by GTP cyclohydrolase IA: gch1, gch2.
(3) 2,5-Diaminopyrimidine nucleoside triphosphate <=> 2,5-Diamino-6-(5'-triphosphoryl-3',4'-trihydroxy-2'-oxopentyl)-amino-4-oxopyrimidine (R05048, EC 3.5.4.16). Catalysed by GTP cyclohydrolase IA: gch1, gch2.
(4) 2,5-Diamino-6-(5'-triphosphoryl-3',4'-trihydroxy-2'-oxopentyl)-amino-4-oxopyrimidine => 7,8-Dihydroneopterin 3'-triphosphate. 7,8-Dihydroneopterin 3'-triphosphate + H2O <=> 2,5-Diamino-6-(5'-triphosphoryl-3',4'-trihydroxy-2'-oxopentyl)-amino-4-oxopyrimidine (R04639, EC 3.5.4.16). Catalysed by GTP cyclohydrolase IA: gch1, gch2.
(5) 7,8-Dihydroneopterin 3'-triphosphate => 6-Pyruvoyltetrahydropterin. 7,8-Dihydroneopterin 3'-triphosphate <=> 6-Pyruvoyltetrahydropterin + Triphosphate (R04286, EC 4.2.3.12). Catalysed by 6-pyruvoyltetrahydropterin/6-carboxytetrahydropterin synthase: pts (137007933).
(6) 6-Pyruvoyltetrahydropterin => Tetrahydrobiopterin. Tetrahydrobiopterin + 2 NADP+ <=> 6-Pyruvoyltetrahydropterin + 2 NADPH + 2 H+ (R08208, EC 1.1.1.153). Catalysed by sepiapterin reductase: sprb (137026170), spra (137034672).

## Reaction sequence 2
(1) GTP => (8S)-3',8-Cyclo-7,8-dihydroguanosine 5'-triphosphate. GTP + S-Adenosyl-L-methionine + Reduced acceptor <=> (8S)-3',8-Cyclo-7,8-dihydroguanosine 5'-triphosphate + 5'-Deoxyadenosine + L-Methionine + Acceptor (R09394, EC 4.1.99.22). Catalysed by GTP 3',8-cyclase / cyclic pyranopterin monophosphate synthase: mocs1 (137007173).
(2) (8S)-3',8-Cyclo-7,8-dihydroguanosine 5'-triphosphate => Precursor Z. (8S)-3',8-Cyclo-7,8-dihydroguanosine 5'-triphosphate + H2O <=> Precursor Z + Diphosphate (R11372, EC 4.6.1.17). Catalysed by GTP 3',8-cyclase / cyclic pyranopterin monophosphate synthase: mocs1.
(3) Precursor Z => Molybdopterin. Precursor Z + 2 Thiocarboxy-[sulfur-carrier protein] <=> Molybdopterin + 2 Sulfur-carrier protein (R09395, EC 2.8.1.12). Catalysed by molybdopterin synthase catalytic subunit: 137028868.
(4) Molybdopterin => Adenylated molybdopterin. ATP + Molybdopterin <=> Diphosphate + Adenylated molybdopterin (R09726, EC 2.7.7.75). Catalysed by gephyrin: gphna (137006840), gphnb (137018622).
(5) Adenylated molybdopterin => Molybdoenzyme molybdenum cofactor. Adenylated molybdopterin + Molybdate <=> Molybdoenzyme molybdenum cofactor + AMP + H2O (R09735, EC 2.10.1.1). Catalysed by gephyrin: gphna, gphnb.

## Reaction sequence 3 (genes listed for only part of it)
(1) GTP => Formamidopyrimidine nucleoside triphosphate. Reaction R00428 (gch1, gch2), as in step 1 of reaction sequence 1.
(2) Formamidopyrimidine nucleoside triphosphate => 2,5-Diaminopyrimidine nucleoside triphosphate. Reaction R05046 (gch1, gch2), as in step 2 of reaction sequence 1.
(3) 2,5-Diaminopyrimidine nucleoside triphosphate => 2,5-Diamino-6-(5'-triphosphoryl-3',4'-trihydroxy-2'-oxopentyl)-amino-4-oxopyrimidine. Reaction R05048 (gch1, gch2), as in step 3 of reaction sequence 1.
(4) 2,5-Diamino-6-(5'-triphosphoryl-3',4'-trihydroxy-2'-oxopentyl)-amino-4-oxopyrimidine => 7,8-Dihydroneopterin 3'-triphosphate. Reaction R04639 (gch1, gch2), as in step 4 of reaction sequence 1.
(5) 7,8-Dihydroneopterin 3'-triphosphate => Dihydroneopterin phosphate. Reaction R04638. No gene is listed for this step.
(6) Dihydroneopterin phosphate => 7,8-Dihydroneopterin. Reaction R04621. No gene is listed for this step.
Alternative to steps 5-6: 7,8-Dihydroneopterin 3'-triphosphate => 7,8-Dihydroneopterin. 7,8-Dihydroneopterin 3'-triphosphate + 3 H2O <=> 7,8-Dihydroneopterin + 3 Orthophosphate (R04620, EC 3.1.3.1). Catalysed by alkaline phosphatase: alp3 (137004773), alpl (137021058), alpi.2 (137027606), alpi.1 (137027607).
(7) 7,8-Dihydroneopterin => 6-(Hydroxymethyl)-7,8-dihydropterin. Reaction R03504. No gene is listed for this step.
(8) 6-(Hydroxymethyl)-7,8-dihydropterin => 6-Hydroxymethyl-7,8-dihydropterin diphosphate. Reaction R03503. No gene is listed for this step.
(9) From the product of step 7: 6-(Hydroxymethyl)-7,8-dihydropterin => Dihydropteroate. Reaction R03066. No gene is listed for this step.
(10) From the product of step 8: 6-Hydroxymethyl-7,8-dihydropterin diphosphate => Dihydropteroate. Reaction R03067. No gene is listed for this step.
(11) Dihydropteroate => Dihydrofolate. ATP + Dihydropteroate + L-Glutamate <=> ADP + Orthophosphate + Dihydrofolate (R02237, EC 6.3.2.17). Catalysed by folylpolyglutamate synthase: fpgs (137012444).
(12) Dihydrofolate <=> Tetrahydrofolate. Tetrahydrofolate + NAD+ <=> Dihydrofolate + NADH + H+ (R00936, EC 1.5.1.3). Catalysed by dihydrofolate reductase: zgc:153031 (137022781), dhfr (137034740). Alternatively: Tetrahydrofolate + NADP+ <=> Dihydrofolate + NADPH + H+ (R00939, EC 1.5.1.3). Catalysed by dihydrofolate reductase: zgc:153031, dhfr.

## Further reactions
7,8-Dihydroneopterin 3'-triphosphate => 6-Carboxy-5,6,7,8-tetrahydropterin. 7,8-Dihydroneopterin 3'-triphosphate + H2O <=> 6-Carboxy-5,6,7,8-tetrahydropterin + Acetaldehyde + Triphosphate (R09959, EC 4.1.2.50). Catalysed by 6-pyruvoyltetrahydropterin/6-carboxytetrahydropterin synthase: pts.
Dihydrofolate <=> Folate. Dihydrofolate + NAD+ <=> Folate + NADH + H+ (R02235, EC 1.5.1.3). Catalysed by dihydrofolate reductase: zgc:153031, dhfr.
Folate => Tetrahydrofolate. Tetrahydrofolate + 2 NAD+ <=> Folate + 2 NADH + 2 H+ (R00937, EC 1.5.1.3). Catalysed by dihydrofolate reductase: zgc:153031, dhfr.
Tetrahydrofolate <=> THF-L-glutamate. ATP + Tetrahydrofolate + L-Glutamate <=> ADP + Orthophosphate + THF-L-glutamate (R00942, EC 6.3.2.17). Catalysed by folylpolyglutamate synthase: fpgs.
Folate => Tetrahydrofolate. Tetrahydrofolate + 2 NADP+ <=> Folate + 2 NADPH + 2 H+ (R00940, EC 1.5.1.3). Catalysed by dihydrofolate reductase: zgc:153031, dhfr.
Dihydrofolate <=> Folate. Dihydrofolate + NADP+ <=> Folate + NADPH + H+ (R02236, EC 1.5.1.3). Catalysed by dihydrofolate reductase: zgc:153031, dhfr.
6-Pyruvoyltetrahydropterin => 6-Lactoyl-5,6,7,8-tetrahydropterin. 6-Lactoyl-5,6,7,8-tetrahydropterin + NADP+ <=> 6-Pyruvoyltetrahydropterin + NADPH + H+ (R04285, EC 1.1.1.184, 1.1.1.21). Catalysed by aldehyde reductase: akr1b1.2 (137023900); carbonyl reductase 1: cbr1l (137012352), cbr1 (137031706).
6-Lactoyl-5,6,7,8-tetrahydropterin => Tetrahydrobiopterin. Tetrahydrobiopterin + NADP+ <=> 6-Lactoyl-5,6,7,8-tetrahydropterin + NADPH + H+ (R01813, EC 1.1.1.153). Catalysed by sepiapterin reductase: sprb, spra.
Tetrahydrobiopterin => 4a-Hydroxytetrahydrobiopterin. L-Phenylalanine + Tetrahydrobiopterin + Oxygen <=> L-Tyrosine + 4a-Hydroxytetrahydrobiopterin (R07211, EC 1.14.16.1). Catalysed by phenylalanine-4-hydroxylase: pah (137024433).
4a-Hydroxytetrahydrobiopterin => Dihydrobiopterin. 4a-Hydroxytetrahydrobiopterin <=> Dihydrobiopterin + H2O (R04734, EC 4.2.1.96). Catalysed by 4a-hydroxytetrahydrobiopterin dehydratase: 137012371, pcbd1 (137020570).
Dihydrobiopterin <=> Tetrahydrobiopterin. Dihydrobiopterin + NADH + H+ <=> Tetrahydrobiopterin + NAD+ (R01793, EC 1.5.1.34). Catalysed by dihydropteridine reductase: qdpra (137022160), qdprb.1 (137032647).
Tetrahydrobiopterin => 4a-Hydroxytetrahydrobiopterin. L-Tyrosine + Tetrahydrobiopterin + Oxygen <=> 3,4-Dihydroxy-L-phenylalanine + 4a-Hydroxytetrahydrobiopterin (R07212, EC 1.14.16.2). Catalysed by tyrosine 3-monooxygenase: th (137014502), th2 (137024434).
Tetrahydrobiopterin => 4a-Hydroxytetrahydrobiopterin. L-Tryptophan + Tetrahydrobiopterin + Oxygen <=> 5-Hydroxy-L-tryptophan + 4a-Hydroxytetrahydrobiopterin (R07213, EC 1.14.16.4). Catalysed by tryptophan 5-monooxygenase: tph1a (137014718), tph2 (137023323), tph1b (137030442).
Dihydrobiopterin <=> Tetrahydrobiopterin. Dihydrobiopterin + NADPH + H+ <=> Tetrahydrobiopterin + NADP+ (R01794, EC 1.5.1.34). Catalysed by dihydropteridine reductase: qdpra, qdprb.1.
7,8-Dihydrobiopterin => Tetrahydrobiopterin. Tetrahydrobiopterin + NADP+ <=> 7,8-Dihydrobiopterin + NADPH + H+ (R11765, EC 1.5.1.3). Catalysed by dihydrofolate reductase: zgc:153031, dhfr.
Sepiapterin => 7,8-Dihydrobiopterin. 7,8-Dihydrobiopterin + NADP+ <=> Sepiapterin + NADPH + H+ (R02975, EC 1.1.1.153, 1.1.1.184). Catalysed by sepiapterin reductase: sprb, spra; carbonyl reductase 1: cbr1l, cbr1.
6-Pyruvoyltetrahydropterin => 6-(1'-Hydroxy-2'-oxopropyl)-tetrahydropterin. 6-(1'-Hydroxy-2'-oxopropyl)-tetrahydropterin + NADP+ <=> 6-Pyruvoyltetrahydropterin + NADPH + H+ (R11763, EC 1.1.1.153). Catalysed by sepiapterin reductase: sprb, spra.
6-(1'-Hydroxy-2'-oxopropyl)-tetrahydropterin => Tetrahydrobiopterin. Tetrahydrobiopterin + NADP+ <=> 6-(1'-Hydroxy-2'-oxopropyl)-tetrahydropterin + NADPH + H+ (R11764, EC 1.1.1.21). Catalysed by aldehyde reductase: akr1b1.2.
Molybdoenzyme molybdenum cofactor => Thio-molybdenum cofactor. Molybdoenzyme molybdenum cofactor + L-Cysteine + Reduced acceptor + H+ <=> Thio-molybdenum cofactor + L-Alanine + H2O + Acceptor (R11583, EC 2.8.1.9). Catalysed by molybdenum cofactor sulfurtransferase: mocos (137019976).
THF-polyglutamate <=> THF-polyglutamate. ATP + THF-polyglutamate(n) + L-Glutamate <=> ADP + Orthophosphate + THF-polyglutamate(n+1) (R04241, EC 6.3.2.17). Catalysed by folylpolyglutamate synthase: fpgs.

Name of this pathway: Folate biosynthesis - Chanodichthys erythropterus (predatory carp)
KEGG pathway cery00790
Class: Metabolism > Metabolism of cofactors and vitamins

## Modules complete in this genome
Tetrahydrobiopterin biosynthesis, GTP => BH4 (M00842)
Molybdenum cofactor biosynthesis, GTP => molybdenum cofactor (M00880)
